# Cell cycle organisation > mitosis and meiosis > chromosome segregation > prospindle assembly factor (TPX2)

Organism: Arabidopsis thaliana
Source: MapMan bin assignment (PLAZA 5.0)

Genes assigned to this bin (1):
- TPX2

Identifier: 13.3.2.1
Parent bin: Cell cycle organisation > mitosis and meiosis > chromosome segregation
